# RNA biosynthesis > RNA polymerase II-dependent transcription > transcription co-activation > SAGA complex > SPT recruitment module > assembly platform component TRA1

Organism: Oryza alta
Source: MapMan bin assignment (PLAZA 5.0)

Genes assigned to this bin (2):
- GWHGAZTO045335
- GWHGAZTO092828

Identifier: 15.3.4.3.3.1
Parent bin: RNA biosynthesis > RNA polymerase II-dependent transcription > transcription co-activation > SAGA complex > SPT recruitment module
